# Porphyrin metabolism - Blastococcus montanus
KEGG pathway bmon00860
Organism: Blastococcus montanus (Prokaryotes > Bacteria > Actinomycetota > Blastococcus)
Derived from the reference map by orthology, which does not show that the pathway is active here.
Only part of this genome's gene assignments is listed here.
Class: Metabolism > Metabolism of cofactors and vitamins

[Cobalamin biosynthesis, cobyrinate a,c-diamide => cobalamin (module M00122, complete in this genome)]
1. Cob(II)yrinate a,c diamide => Adenosyl cobyrinate a,c diamide. 2 ATP + 2 Cob(II)yrinate a,c diamide + [Reduced NADPH---hemoprotein reductase] <=> 2 Triphosphate + 2 Adenosyl cobyrinate a,c diamide + [Oxidized NADPH---hemoprotein reductase] (R12184, EC 2.5.1.17). Catalysed by cob(I)alamin adenosyltransferase: cobO (ABDB74_11425).
2. Adenosyl cobyrinate a,c diamide => Adenosyl cobyrinate hexaamide. Adenosyl cobyrinate a,c diamide + 4 L-Glutamine + 4 ATP + 4 H2O <=> Adenosyl cobyrinate hexaamide + 4 L-Glutamate + 4 Orthophosphate + 4 ADP (R05225, EC 6.3.5.10). Catalysed by adenosylcobyric acid synthase: ABDB74_02275.
3. Adenosyl cobyrinate hexaamide => Adenosyl cobinamide. Reaction R07302.
4. Adenosyl cobinamide => Adenosyl cobinamide phosphate. Adenosyl cobinamide + ATP <=> Adenosyl cobinamide phosphate + ADP (R05221, EC 2.7.1.156). Catalysed by adenosylcobinamide kinase / adenosylcobinamide-phosphate guanylyltransferase: ABDB74_06745. Alternatively: Adenosyl cobinamide + GTP <=> Adenosyl cobinamide phosphate + GDP (R06558, EC 2.7.1.156). Catalysed by adenosylcobinamide kinase / adenosylcobinamide-phosphate guanylyltransferase: ABDB74_06745.
5. Adenosyl cobinamide phosphate => Adenosine-GDP-cobinamide. Adenosyl cobinamide phosphate + GTP <=> Adenosine-GDP-cobinamide + Diphosphate (R05222, EC 2.7.7.62). Catalysed by adenosylcobinamide kinase / adenosylcobinamide-phosphate guanylyltransferase: ABDB74_06745.
6. New starting compound: Dimethylbenzimidazole => N1-(5-Phospho-alpha-D-ribosyl)-5,6-dimethylbenzimidazole. Nicotinate D-ribonucleotide + Dimethylbenzimidazole <=> Nicotinate + N1-(5-Phospho-alpha-D-ribosyl)-5,6-dimethylbenzimidazole + H+ (R04148, EC 2.4.2.21). Catalysed by nicotinate-nucleotide--dimethylbenzimidazole phosphoribosyltransferase: bluB (ABDB74_06740).
7. N1-(5-Phospho-alpha-D-ribosyl)-5,6-dimethylbenzimidazole => alpha-Ribazole. Reaction R04594.
8. Adenosine-GDP-cobinamide + alpha-Ribazole => Cobamide coenzyme. Cobamide coenzyme + GMP <=> Adenosine-GDP-cobinamide + alpha-Ribazole (R05223, EC 2.7.8.26). Catalysed by adenosylcobinamide-GDP ribazoletransferase: ABDB74_06750.

[Heme biosynthesis, plants and bacteria, glutamate => heme (module M00121, partly present)]
1. L-Glutamate => L-Glutamyl-tRNA(Glu). tRNA(Glu) + L-Glutamate + ATP <=> L-Glutamyl-tRNA(Glu) + Diphosphate + AMP (R05578, EC 6.1.1.17). Catalysed by glutamyl-tRNA synthetase: gltX (ABDB74_15795).
2. L-Glutamyl-tRNA(Glu) => (S)-4-Amino-5-oxopentanoate. Reaction R04109.
3. (S)-4-Amino-5-oxopentanoate => 5-Aminolevulinate. 5-Aminolevulinate <=> (S)-4-Amino-5-oxopentanoate (R02272, EC 5.4.3.8). Catalysed by glutamate-1-semialdehyde 2,1-aminomutase: hemL (ABDB74_18435).
4. 5-Aminolevulinate => Porphobilinogen. 2 5-Aminolevulinate <=> Porphobilinogen + 2 H2O (R00036, EC 4.2.1.24). Catalysed by porphobilinogen synthase: hemB (ABDB74_18445).
5. Porphobilinogen => Hydroxymethylbilane. 4 Porphobilinogen + H2O <=> Hydroxymethylbilane + 4 Ammonia (R00084, EC 2.5.1.61). Catalysed by hydroxymethylbilane synthase: hemC (ABDB74_18455).
6. Hydroxymethylbilane => Uroporphyrinogen III. Reaction R03165.
7. Uroporphyrinogen III => Coproporphyrinogen III. Uroporphyrinogen III <=> Coproporphyrinogen III + 4 CO2 (R03197, EC 4.1.1.37). Catalysed by uroporphyrinogen decarboxylase: hemE (ABDB74_13005).
8. Coproporphyrinogen III => Protoporphyrinogen IX. Reaction R03220 or R06895.
9. Protoporphyrinogen IX => Protoporphyrin. Protoporphyrinogen IX + 3 Oxygen <=> Protoporphyrin + 3 Hydrogen peroxide (R03222, EC 1.3.3.4). Catalysed by protoporphyrinogen/coproporphyrinogen III oxidase: hemG (ABDB74_13000).
10. Protoporphyrin => Heme. Reaction R00310.

[Siroheme biosynthesis, glutamyl-tRNA => siroheme (module M00846, partly present)]
1. L-Glutamyl-tRNA(Glu) => (S)-4-Amino-5-oxopentanoate. Reaction R04109.
2. (S)-4-Amino-5-oxopentanoate => 5-Aminolevulinate. Reaction R02272 (hemL), as in step 3 of module M00121.
3. 5-Aminolevulinate => Porphobilinogen. Reaction R00036 (hemB), as in step 4 of module M00121.
4. Porphobilinogen => Hydroxymethylbilane. Reaction R00084 (hemC), as in step 5 of module M00121.
5. Hydroxymethylbilane => Uroporphyrinogen III. Reaction R03165.
6. Uroporphyrinogen III => Precorrin 2. 2 S-Adenosyl-L-methionine + Uroporphyrinogen III <=> 2 S-Adenosyl-L-homocysteine + Precorrin 2 (R03194, EC 2.1.1.107). Catalysed by uroporphyrin-III C-methyltransferase / precorrin-2 dehydrogenase / sirohydrochlorin ferrochelatase: cobA (ABDB74_02220), cobA (ABDB74_11455).
7. Precorrin 2 => Sirohydrochlorin. Precorrin 2 + NAD+ <=> Sirohydrochlorin + NADH + H+ (R03947, EC 1.3.1.76). Catalysed by uroporphyrin-III C-methyltransferase / precorrin-2 dehydrogenase / sirohydrochlorin ferrochelatase: cobA.
8. Sirohydrochlorin => Siroheme. Siroheme + 2 H+ <=> Fe2+ + Sirohydrochlorin (R02864, EC 4.99.1.4). Catalysed by uroporphyrin-III C-methyltransferase / precorrin-2 dehydrogenase / sirohydrochlorin ferrochelatase: cobA.

[Heme biosynthesis, bacteria, glutamyl-tRNA => coproporphyrin III => heme (module M00926, partly present)]
1. L-Glutamyl-tRNA(Glu) => (S)-4-Amino-5-oxopentanoate. Reaction R04109.
2. (S)-4-Amino-5-oxopentanoate => 5-Aminolevulinate. Reaction R02272 (hemL), as in step 3 of module M00121.
3. 5-Aminolevulinate => Porphobilinogen. Reaction R00036 (hemB), as in step 4 of module M00121.
4. Porphobilinogen => Hydroxymethylbilane. Reaction R00084 (hemC), as in step 5 of module M00121.
5. Hydroxymethylbilane => Uroporphyrinogen III. Reaction R03165.
6. Uroporphyrinogen III => Coproporphyrinogen III. Reaction R03197 (hemE), as in step 7 of module M00121.
7. Coproporphyrinogen III => Coproporphyrin III. Coproporphyrinogen III + 3 Oxygen <=> Coproporphyrin III + 3 Hydrogen peroxide (R04178, EC 1.3.3.15). Catalysed by protoporphyrinogen/coproporphyrinogen III oxidase: hemG.
8. Coproporphyrin III => Fe-coproporphyrin III. Reaction R11329.
9. Fe-coproporphyrin III => Heme. Fe-coproporphyrin III + 2 Hydrogen peroxide <=> Heme + 2 CO2 + 4 H2O (R11522, EC 1.3.98.5). Catalysed by hydrogen peroxide-dependent heme synthase: hemQ (ABDB74_12990).

[Further reactions]
  Cobalt-sirohydrochlorin => Cobalt-factor III. Cobalt-sirohydrochlorin + S-Adenosyl-L-methionine <=> Cobalt-factor III + S-Adenosyl-L-homocysteine (R05808, EC 2.1.1.151). Catalysed by precorrin-2 C20-methyltransferase / precorrin-3B C17-methyltransferase: ABDB74_11375.
  Cobalt-precorrin 4 => Cobalt-precorrin 5A. Cobalt-precorrin 4 + S-Adenosyl-L-methionine <=> Cobalt-precorrin 5A + S-Adenosyl-L-homocysteine (R05810, EC 2.1.1.271). Catalysed by precorrin-4/cobalt-precorrin-4 C11-methyltransferase: cobM (ABDB74_11400).
  Cobalt-dihydro-precorrin 6 => Cobalt-precorrin 7. Cobalt-dihydro-precorrin 6 + S-Adenosyl-L-methionine <=> Cobalt-precorrin 7 + S-Adenosyl-L-homocysteine + CO2 (R07774, EC 2.1.1.196). Catalysed by precorrin-6B C5,15-methyltransferase / cobalt-precorrin-6B C5,C15-methyltransferase: cbiE (ABDB74_11405).
  Cobalt-precorrin 7 => Cobalt-precorrin 8. Cobalt-precorrin 7 + S-Adenosyl-L-methionine <=> Cobalt-precorrin 8 + S-Adenosyl-L-homocysteine (R07775, EC 2.1.1.289). Catalysed by precorrin-6B C5,15-methyltransferase / cobalt-precorrin-6B C5,C15-methyltransferase: cbiE.
  Precorrin 2 => Precorrin 3A. S-Adenosyl-L-methionine + Precorrin 2 <=> S-Adenosyl-L-homocysteine + Precorrin 3A + H+ (R03948, EC 2.1.1.130). Catalysed by precorrin-2 C20-methyltransferase / precorrin-3B C17-methyltransferase: ABDB74_11375.
  Precorrin 3A => Precorrin 3B. Precorrin 3A + Oxygen + NADH + H+ <=> Precorrin 3B + NAD+ + H2O (R05217, EC 1.14.13.83). Catalysed by precorrin-3B synthase: cobG (ABDB74_11340).
  Precorrin 3B => Precorrin 4. S-Adenosyl-L-methionine + Precorrin 3B <=> S-Adenosyl-L-homocysteine + Precorrin 4 (R05180, EC 2.1.1.131). Catalysed by precorrin-2 C20-methyltransferase / precorrin-3B C17-methyltransferase: ABDB74_11375.
  Precorrin 4 => Precorrin 5. S-Adenosyl-L-methionine + Precorrin 4 <=> S-Adenosyl-L-homocysteine + Precorrin 5 (R05181, EC 2.1.1.133). Catalysed by precorrin-4/cobalt-precorrin-4 C11-methyltransferase: cobM.
  Precorrin 6Y => Precorrin 8X. 2 S-Adenosyl-L-methionine + Precorrin 6Y <=> 2 S-Adenosyl-L-homocysteine + Precorrin 8X + CO2 (R05149, EC 2.1.1.132). Catalysed by precorrin-6B C5,15-methyltransferase / cobalt-precorrin-6B C5,C15-methyltransferase: cbiE.
  Hydrogenobyrinate a,c diamide => Cob(II)yrinate a,c diamide. Hydrogenobyrinate a,c diamide + Cobalt ion + ATP + H2O <=> Cob(II)yrinate a,c diamide + Orthophosphate + ADP + H+ (R05227, EC 6.6.1.2). Catalysed by cobaltochelatase CobN: cobN (ABDB74_11325).
  Cob(I)yrinate a,c diamide => Adenosyl cobyrinate a,c diamide. Cob(I)yrinate a,c diamide + ATP <=> Adenosyl cobyrinate a,c diamide + Triphosphate (R05220, EC 2.5.1.17). Catalysed by cob(I)alamin adenosyltransferase: cobO.
  Uroporphyrinogen I => Coproporphyrinogen I. Uroporphyrinogen I <=> Coproporphyrinogen I + 4 CO2 (R04972, EC 4.1.1.37). Catalysed by uroporphyrinogen decarboxylase: hemE.
  Fe2+ => Fe3+. Oxygen + 4 Fe2+ + 4 H+ <=> 4 Fe3+ + 2 H2O (R00078, EC 1.16.3.1). Catalysed by bacterioferritin: bfr (ABDB74_04925).
  Heme O => Heme A. Heme O + H2O + 2 Acceptor <=> Heme A + 2 Reduced acceptor (R07412, EC 1.17.99.9). Catalysed by heme a synthase: ABDB74_12700.
  Cob(I)alamin => Cobamide coenzyme. ATP + Cob(I)alamin <=> Triphosphate + Cobamide coenzyme (R01492, EC 2.5.1.17). Catalysed by cob(I)alamin adenosyltransferase: cobO.
  Cobinamide => Adenosyl cobinamide. ATP + Cobinamide <=> Triphosphate + Adenosyl cobinamide (R07268, EC 2.5.1.17). Catalysed by cob(I)alamin adenosyltransferase: cobO.

[Modules complete in this genome]
  Cobalamin biosynthesis, cobyrinate a,c-diamide => cobalamin (M00122)
